Pyruvate fermentation to lactate in Bifidobacterium criceti

Class: Fermentation. Proteins placed by automatic annotation (unreviewed entries).

Sub-pathway: (S)-lactate from pyruvate
Step 1 of 1: L-lactate dehydrogenase (EC 1.1.1.27). Genes: ldh (B1526_1468, A0A2A2EDI1)
  (S)-lactate + NAD(+) = pyruvate + NADH + H(+) [RHEA:23444]
